One subsystem of Lelliottia_amnigena_S47_bc47_testmultiplegenomes (TheMEMOLab/SalmonMicrobialGenomeAtlas_SMGA), a genome-scale metabolic model of Lelliottia amnigena: 14 reactions and 11 genes.

reaction | equation | compartment | EC | gene rule | PMID
1-deoxy-D-xylulose 5-phosphate synthase | Glyceraldehyde 3-phosphate + H+ + Pyruvate => CO2 + 1-deoxy-D-xylulose 5-phosphate | cytosol | 2.2.1.7 | Lelliottia_amnigena_S47_bc47__testmultiplegenomes.RAST.CDS.2862 | -
1-deoxy-D-xylulose reductoisomerase, reversible | 1-deoxy-D-xylulose 5-phosphate + H+ + NADPH <=> 2-C-methyl-D-erythritol 4-phosphate + NADP+ | cytosol | - | Lelliottia_amnigena_S47_bc47__testmultiplegenomes.RAST.CDS.3015 | -
2-C-methyl-D-erythritol 4-phosphate cytidylyltransferase | 2-C-methyl-D-erythritol 4-phosphate + CTP + H+ => 4-(cytidine 5-diphospho)-2-C-methyl-D-erythritol + Diphosphate | cytosol | 2.7.7.60 | Lelliottia_amnigena_S47_bc47__testmultiplegenomes.RAST.CDS.5007 | -
4-(cytidine 5-diphospho)-2-C-methyl-D-erythritol kinase | 4-(cytidine 5-diphospho)-2-C-methyl-D-erythritol + ATP => 2-phospho-4-(cytidine 5-diphospho)-2-C-methyl-D-erythritol + ADP + H+ | cytosol | 2.7.1.148 | Lelliottia_amnigena_S47_bc47__testmultiplegenomes.RAST.CDS.957 | -
2-C-methyl-D-erythritol 2,4-cyclodiphosphate synthase | 2-phospho-4-(cytidine 5-diphospho)-2-C-methyl-D-erythritol => 2-C-methyl-D-erythritol 2,4-cyclodiphosphate + CMP | cytosol | 4.6.1.12 | Lelliottia_amnigena_S47_bc47__testmultiplegenomes.RAST.CDS.5008 | -
2C-methyl-D-erythritol 2,4 cyclodiphosphate dehydratase | 2-C-methyl-D-erythritol 2,4-cyclodiphosphate + NADH => 1-hydroxy-2-methyl-2-(E)-butenyl 4-diphosphate + H2O + NAD+ | cytosol | - | - | -
1-hydroxy-2-methyl-2-(E)-butenyl 4-diphosphate reductase (dmpp) | 1-hydroxy-2-methyl-2-(E)-butenyl 4-diphosphate + H+ + NADH => Dimethylallyl diphosphate + H2O + NAD+ | cytosol | 1.17.1.2 | Lelliottia_amnigena_S47_bc47__testmultiplegenomes.RAST.CDS.3167 or Lelliottia_amnigena_S47_bc47__testmultiplegenomes.RAST.CDS.3168 | -
isopentenyl-diphosphateNAD(P)+ oxidoreductase | 1-hydroxy-2-methyl-2-(E)-butenyl 4-diphosphate + H+ + NADPH => H2O + Isopentenyl diphosphate + NADP+ | cytosol | - | Lelliottia_amnigena_S47_bc47__testmultiplegenomes.RAST.CDS.3167 or Lelliottia_amnigena_S47_bc47__testmultiplegenomes.RAST.CDS.3168 | -
geranylgeranyltranstransferase | 2-trans,6-trans,10-trans-geranylgeranyl diphosphate(3-) + Isopentenyl diphosphate => all-trans-Pentaprenyl diphosphate + Diphosphate | cytosol | 2.5.1.81 | Lelliottia_amnigena_S47_bc47__testmultiplegenomes.RAST.CDS.4527 | -
trans-pentaprenyltranstransferase | Isopentenyl diphosphate + all-trans-Pentaprenyl diphosphate => all-trans-Hexaprenyl diphosphate + Diphosphate | cytosol | 2.5.1.- | Lelliottia_amnigena_S47_bc47__testmultiplegenomes.RAST.CDS.4527 | -
trans-hexaprenyltranstransferase | all-trans-Hexaprenyl diphosphate + Isopentenyl diphosphate => all-trans-Heptaprenyl diphosphate + Diphosphate | cytosol | 2.5.1.- | Lelliottia_amnigena_S47_bc47__testmultiplegenomes.RAST.CDS.4527 | -
di-trans,poly-cis-Decaprenyl-diphosphate:isopentenyl-diphosphate | 7 Isopentenyl diphosphate + trans,trans,cis-Geranylgeranyl diphosphate => 7 Diphosphate + Undecaprenyl diphosphate | cytosol | - | - | -
1-Deoxy-D-xylulose kinase | ATP + 1-deoxy-D-xylulose => ADP + 1-deoxy-D-xylulose 5-phosphate + H+ | cytosol | 2.7.1 | Lelliottia_amnigena_S47_bc47__testmultiplegenomes.RAST.CDS.3687 | -
solanesyl-diphosphate:4-hydroxybenzoate nonaprenyltransferase | 4-hydroxybenzoate + all-trans-Nonaprenyl diphosphate; solanesyl diphosphate <=> Nonaprenyl-4-hydroxybenzoate + Diphosphate | cytosol | - | Lelliottia_amnigena_S47_bc47__testmultiplegenomes.RAST.CDS.3574 or Lelliottia_amnigena_S47_bc47__testmultiplegenomes.RAST.CDS.3573 | -

Genes: Lelliottia_amnigena_S47_bc47__testmultiplegenomes.RAST.CDS.957, Lelliottia_amnigena_S47_bc47__testmultiplegenomes.RAST.CDS.3167, Lelliottia_amnigena_S47_bc47__testmultiplegenomes.RAST.CDS.3168, Lelliottia_amnigena_S47_bc47__testmultiplegenomes.RAST.CDS.3015, Lelliottia_amnigena_S47_bc47__testmultiplegenomes.RAST.CDS.2862, Lelliottia_amnigena_S47_bc47__testmultiplegenomes.RAST.CDS.3687, Lelliottia_amnigena_S47_bc47__testmultiplegenomes.RAST.CDS.4527, Lelliottia_amnigena_S47_bc47__testmultiplegenomes.RAST.CDS.5008, Lelliottia_amnigena_S47_bc47__testmultiplegenomes.RAST.CDS.5007, Lelliottia_amnigena_S47_bc47__testmultiplegenomes.RAST.CDS.3574, Lelliottia_amnigena_S47_bc47__testmultiplegenomes.RAST.CDS.3573

Subsystem: Terpenoid backbone biosynthesis